Hypericibacter-adhaerens (paromita98/RECONSTRUCTION-OF-GENOME-SCALE-METABOLIC-MODEL): choline degradation II
Organism: Hypericibacter adhaerens
4 reactions and 15 genes.

reaction | equation | compartment | EC | gene rule | PMID
Choline:oxygen 1-oxidoreductase | O2 + 2 Choline => 2 H2O + 2 Betaine aldehyde | cytosol | 1.1.3.17 | NZ_CP042582_1_1413694_1412096 or NZ_CP042582_1_1775214_1776785 or NZ_CP042582_1_1814455_1816086 or NZ_CP042582_1_2165641_2167263 or NZ_CP042582_1_2959213_2960835 or NZ_CP042582_1_3068223_3069833 or NZ_CP042582_1_3796766_3798367 or NZ_CP042582_1_4292165_4290627 or NZ_CP042582_1_4611159_4609540 or NZ_CP042582_1_4783377_4784972 or NZ_CP042582_1_5103618_5102005 or NZ_CP042582_1_5119914_5121515 or NZ_CP042582_1_5752021_5750396 or NZ_CP042582_1_5757625_5759247 or NZ_CP042582_1_869676_871316 | -
betaine aldehyde:oxygen oxidoreductase | H2O + O2 + Betaine aldehyde => H+ + H2O2 + BET | cytosol | 1.1.3.17 | NZ_CP042582_1_1413694_1412096 or NZ_CP042582_1_1775214_1776785 or NZ_CP042582_1_1814455_1816086 or NZ_CP042582_1_2165641_2167263 or NZ_CP042582_1_2959213_2960835 or NZ_CP042582_1_3068223_3069833 or NZ_CP042582_1_3796766_3798367 or NZ_CP042582_1_4292165_4290627 or NZ_CP042582_1_4611159_4609540 or NZ_CP042582_1_4783377_4784972 or NZ_CP042582_1_5103618_5102005 or NZ_CP042582_1_5119914_5121515 or NZ_CP042582_1_5752021_5750396 or NZ_CP042582_1_5757625_5759247 or NZ_CP042582_1_869676_871316 | -
Choline:oxygen 1-oxidoreductase | O2 + Choline => H2O2 + Betaine aldehyde | cytosol | 1.1.3.17 | NZ_CP042582_1_1413694_1412096 or NZ_CP042582_1_1775214_1776785 or NZ_CP042582_1_1814455_1816086 or NZ_CP042582_1_2165641_2167263 or NZ_CP042582_1_2959213_2960835 or NZ_CP042582_1_3068223_3069833 or NZ_CP042582_1_3796766_3798367 or NZ_CP042582_1_4292165_4290627 or NZ_CP042582_1_4611159_4609540 or NZ_CP042582_1_4783377_4784972 or NZ_CP042582_1_5103618_5102005 or NZ_CP042582_1_5119914_5121515 or NZ_CP042582_1_5752021_5750396 or NZ_CP042582_1_5757625_5759247 or NZ_CP042582_1_869676_871316 | -
choline oxidase | H2O + 2 O2 + Choline => H+ + 2 H2O2 + BET | cytosol | 1.1.3.17 | NZ_CP042582_1_1413694_1412096 or NZ_CP042582_1_1775214_1776785 or NZ_CP042582_1_1814455_1816086 or NZ_CP042582_1_2165641_2167263 or NZ_CP042582_1_2959213_2960835 or NZ_CP042582_1_3068223_3069833 or NZ_CP042582_1_3796766_3798367 or NZ_CP042582_1_4292165_4290627 or NZ_CP042582_1_4611159_4609540 or NZ_CP042582_1_4783377_4784972 or NZ_CP042582_1_5103618_5102005 or NZ_CP042582_1_5119914_5121515 or NZ_CP042582_1_5752021_5750396 or NZ_CP042582_1_5757625_5759247 or NZ_CP042582_1_869676_871316 | -